Various types of N-glycan biosynthesis - Eupeodes corollae
KEGG pathway ecoe00513
Organism: Eupeodes corollae (Eukaryotes > Animals > Insects > Diptera)
Projected from a reference pathway through KEGG orthologs, so not all of it need apply to this organism.
Class: Metabolism > Glycan biosynthesis and metabolism

## Reactions
* (Glc)3 (GlcNAc)2 (Man)9 (PP-Dol)1 + Protein asparagine => Dolichyl diphosphate + (Glc)3 (GlcNAc)2 (Man)9 (Asn)1. Protein asparagine + G00008 <=> Dolichyl diphosphate + G00009 (R05976, EC 2.4.99.18). Catalysed by dolichyl-diphosphooligosaccharide---protein glycosyltransferase subunit 4: 129951900; dolichyl-diphosphooligosaccharide---protein glycosyltransferase: Stt3B (129938417), Stt3A (129946005); dolichyl-diphosphooligosaccharide---protein glycosyltransferase subunit 1 (ribophorin I): 129940640; dolichyl-diphosphooligosaccharide---protein glycosyltransferase subunit 2 (ribophorin II): OstDelta (129949826); dolichyl-diphosphooligosaccharide---protein glycosyltransferase subunit DAD1/OST2: Dad1 (129952342); dolichyl-diphosphooligosaccharide---protein glycosyltransferase subunit DDOST/WBP1: Ost48 (129947357); dolichyl-diphosphooligosaccharide---protein glycosyltransferase subunit MAGT1/TUSC3: Ostgamma (129938455); oligosaccharyltransferase complex subunit OSTC: 129951439; transmembrane protein 258: kud (129945725); dolichyl-diphosphooligosaccharide--protein glycosyltransferase subunit KCP2: 129939733.
* (GlcNAc)2 (Man)9 (Asn)1 => (GlcNAc)2 (Man)8 (Asn)1. H2O + G00011 <=> D-Mannose + G10694 (R06722, EC 3.2.1.209). Catalysed by endoplasmic reticulum Man9GlcNAc2 1,2-alpha-mannosidase: alpha-Man-Ib (129939160).
* (GlcNAc)2 (Man)8 (Asn)1 => (GlcNAc)2 (Man)5 (Asn)1. G10694 + 3 H2O <=> G00012 + 3 D-Mannose (R12479, EC 3.2.1.113). Catalysed by mannosyl-oligosaccharide alpha-1,2-mannosidase: alpha-Man-Ia (129944419).
* (GlcNAc)2 (Man)5 (Asn)1 => (GlcNAc)3 (Man)5 (Asn)1. UDP-N-acetyl-D-glucosamine + G00012 <=> UDP + G00013 (R05983, EC 2.4.1.101). Catalysed by alpha-1,3-mannosyl-glycoprotein beta-1,2-N-acetylglucosaminyltransferase: 129950906.
* (GlcNAc)3 (Man)5 (Asn)1 => (GlcNAc)3 (Man)3 (Asn)1. G00013 + 2 H2O <=> G00014 + 2 alpha-D-Mannose (R05984, EC 3.2.1.114). Catalysed by alpha-mannosidase II: alpha-Man-IIa (129939611).
* (GlcNAc)3 (Man)3 (Asn)1 => (GlcNAc)4 (Man)3 (Asn)1. UDP-N-acetyl-D-glucosamine + G00014 <=> UDP + G00015 (R05985, EC 2.4.1.143). Catalysed by alpha-1,6-mannosyl-glycoprotein beta-1,2-N-acetylglucosaminyltransferase: Mgat2 (129938986).
* (GlcNAc)4 (Man)3 (Asn)1 => Core fucose. GDP-L-fucose + G00015 <=> GDP + Core fucose (R05988, EC 2.4.1.68). Catalysed by glycoprotein 6-alpha-L-fucosyltransferase: FucT6 (129940047).
* (GlcNAc)4 (Man)3 (Xyl)1 (Asn)1 => (GlcNAc)4 (LFuc)1 (Man)3 (Xyl)1 (Asn)1. GDP-L-fucose + G00179 <=> GDP + G13056 (R09318, EC 2.4.1.214). Catalysed by glycoprotein 3-alpha-L-fucosyltransferase: FucTA (129941136).
* (GlcNAc)3 (Man)3 (Asn)1 => (GlcNAc)3 (LFuc)1 (Man)3 (Asn)1. GDP-L-fucose + G00014 <=> GDP + G10770 (R09319, EC 2.4.1.68). Catalysed by glycoprotein 6-alpha-L-fucosyltransferase: FucT6.
* (Gal)1 (GlcNAc)3 (LFuc)1 (Man)3 (Asn)1 => (Gal)1 (GlcNAc)2 (LFuc)1 (Man)3 (Asn)1. G13057 + H2O <=> N-Acetyl-D-glucosamine + G13058 (R09323, EC 3.2.1.52). Catalysed by hexosaminidase: 129954038.
* (Gal)1 (GlcNAc)2 (LFuc)1 (Man)3 (Asn)1 => (Gal)1 (GlcNAc)2 (LFuc)2 (Man)3 (Asn)1. GDP-L-fucose + G13058 <=> GDP + G13059 (R09324, EC 2.4.1.-). Catalysed by alpha-1,3-fucosyltransferase: 129946491.
* (GlcNAc)3 (LFuc)1 (Man)3 (Asn)1 => (GlcNAc)3 (LFuc)2 (Man)3. GDP-L-fucose + G10770 <=> GDP + G05477 (R11318, EC 2.4.1.214). Catalysed by glycoprotein 3-alpha-L-fucosyltransferase: FucTA.
* (GlcNAc)3 (LFuc)2 (Man)3 => (GlcNAc)2 (LFuc)2 (Man)3 (Asn)1. G05477 + H2O <=> G10920 + N-Acetyl-D-glucosamine (R11317, EC 3.2.1.52). Catalysed by beta-hexosaminidase Fdl: 129952498.
* UDP-N-acetyl-D-glucosamine + N-Acetyl-D-glucosaminyldiphosphodolichol <=> UDP + N,N'-Chitobiosyldiphosphodolichol (R05970, EC 2.4.1.141). Catalysed by beta-1,4-N-acetylglucosaminyltransferase: Alg13 (129939418); beta-1,4-N-acetylglucosaminyltransferase: Alg14 (129946116).
* GDP-D-mannose + N,N'-Chitobiosyldiphosphodolichol <=> GDP + G00003 (R05972, EC 2.4.1.142). Catalysed by beta-1,4-mannosyltransferase: Alg1 (129940676).
* GDP-D-mannose + G00003 <=> GDP + G00004 (R05973, EC 2.4.1.132). Catalysed by alpha-1,3/alpha-1,6-mannosyltransferase: Alg2 (129943974).
* UDP-N-acetyl-D-glucosamine + G00015 <=> UDP + G00020 (R05987, EC 2.4.1.145). Catalysed by alpha-1,3-mannosylglycoprotein beta-1,4-N-acetylglucosaminyltransferase A/B: Mgat4a (129949057).
* G00005 + GDP-D-mannose <=> G10526 + GDP (R06127, EC 2.4.1.131). Catalysed by alpha-1,2-mannosyltransferase: Alg11 (129941543).
* G10526 + GDP-D-mannose <=> G00006 + GDP (R06128, EC 2.4.1.131). Catalysed by alpha-1,2-mannosyltransferase: Alg11.
* GDP-D-mannose + G00004 <=> GDP + G00005 (R06238, EC 2.4.1.257). Catalysed by alpha-1,3/alpha-1,6-mannosyltransferase: Alg2.
* Dolichyl phosphate D-mannose + G00006 <=> Dolichyl phosphate + G10595 (R06258, EC 2.4.1.258). Catalysed by alpha-1,3-mannosyltransferase: Alg3 (129941184).
* Dolichyl phosphate D-mannose + G10596 <=> Dolichyl phosphate + G10597 (R06260, EC 2.4.1.260). Catalysed by alpha-1,6-mannosyltransferase: Alg12 (129941217).
* Dolichyl phosphate D-mannose + G10597 <=> Dolichyl phosphate + G00007 (R06261, EC 2.4.1.261). Catalysed by alpha-1,2-mannosyltransferase: Alg9 (129941205).

## Interactions and regulation (reference wiring, genes placed by orthology)
* alpha-Man-Ib is linked to alpha-Man-Ia (relation type not given).
* alpha-Man-Ia is linked to 129950906 [MGAT1] (relation type not given).
* 129950906 [MGAT1] is linked to alpha-Man-IIa (relation type not given).
* alpha-Man-IIa is linked to Mgat2 (relation type not given).
* FucTA is linked to Hexo2/129946142 [HEXA_B]/129946334 [HEXA_B] (relation type not given).

## Other genes on the map
* Hexo2 (129945322): chitooligosaccharidolytic beta-N-acetylglucosaminidase [K12373; EC 3.2.1.52]
* 129946142: chitooligosaccharidolytic beta-N-acetylglucosaminidase-like [K12373; EC 3.2.1.52]
* 129946334: chitooligosaccharidolytic beta-N-acetylglucosaminidase-like isoform X1 [K12373; EC 3.2.1.52]

## Modules complete in this genome
* N-glycosylation by oligosaccharyltransferase (M00072)
